Peptidyl-diphthamide biosynthesis in Pleomassaria siparia CBS 279.74

Class: Protein modification. Proteins placed by automatic annotation (unreviewed entries).

Member: 2-(3-amino-3-carboxypropyl)histidine synthase (EC 2.5.1.108). Genes: K504DRAFT_468751 (A0A6G1K794)
  L-histidyl-[translation elongation factor 2] + S-adenosyl-L-methionine = 2-[(3S)-amino-3-carboxypropyl]-L-histidyl-[translation elongation factor 2] + S-methyl-5'-thioadenosine + H(+) [RHEA:36783]
Member: diphthine methyl ester synthase (EC 2.1.1.314). Genes: K504DRAFT_428559 (A0A6G1KHF5)
  2-[(3S)-amino-3-carboxypropyl]-L-histidyl-[translation elongation factor 2] + 4 S-adenosyl-L-methionine = diphthine methyl ester-[translation elongation factor 2] + 4 S-adenosyl-L-homocysteine + 3 H(+) [RHEA:42652]
Member. Genes: K504DRAFT_477813 (A0A6G1K6D9)
  [3Fe-4S](1+)-[protein] + Fe(2+)-[Dph3] = [3Fe-4S](0)-[protein] + Fe(3+)-[Dph3] [RHEA:71235]
  2 [3Fe-4S](0)-[protein] + 2 Fe(2+)-[Dph3] + NADH = 2 [4Fe-4S](1+)-[protein] + 2 [Dph3] + NAD(+) + H(+) [RHEA:71239]
Other members. Genes: K504DRAFT_459711 (A0A6G1K1D1), K504DRAFT_466810 (A0A6G1KCP3)
